A KEGG organism pathway
Organism: Sphaerochaeta globosa (Prokaryotes > Bacteria > Spirochaetota > Sphaerochaeta)
Derived from the reference map by orthology, which does not show that the pathway is active here.

[Genes]
* SpiBuddy_2077: Exodeoxyribonuclease I [K01141; EC 3.1.11.1]
* SpiBuddy_2915: DNA ligase, NAD-dependent [K01972; EC 6.5.1.2]
* SpiBuddy_1525: DNA polymerase III, alpha subunit [K02337; EC 2.7.7.7]
* SpiBuddy_2919: DNA polymerase III, alpha subunit [K02337; EC 2.7.7.7]
* SpiBuddy_0002: DNA polymerase III, beta subunit [K02338; EC 2.7.7.7]
* SpiBuddy_0777: DNA polymerase III, delta subunit [K02340; EC 2.7.7.7]
* SpiBuddy_1280: hypothetical protein [K02341; EC 2.7.7.7]
* SpiBuddy_0873: Exonuclease RNase T and DNA polymerase III [K02342; EC 2.7.7.7]
* SpiBuddy_3036: DNA polymerase III, subunits gamma and tau [K02343; EC 2.7.7.7]
* SpiBuddy_1207: single-strand binding protein [K03111]
* SpiBuddy_1834: single-strand binding protein [K03111]
* SpiBuddy_2035: single-strand binding protein [K03111]
* SpiBuddy_2344: single-strand binding protein [K03111]
* SpiBuddy_1399: DNA mismatch repair protein MutS [K03555]
* SpiBuddy_1636: DNA mismatch repair protein mutL [K03572]
* SpiBuddy_2614: Type II site-specific deoxyribonuclease [K03573]
* SpiBuddy_1102: Exodeoxyribonuclease 7 large subunit [K03601; EC 3.1.11.6]
* SpiBuddy_1101: exodeoxyribonuclease VII, small subunit [K03602; EC 3.1.11.6]
* SpiBuddy_1178: UvrD\/REP helicase [K03657; EC 5.6.2.4]
* SpiBuddy_1565: UvrD\/REP helicase [K03657; EC 5.6.2.4]
* SpiBuddy_2198: UvrD\/REP helicase [K03657; EC 5.6.2.4]
* SpiBuddy_1458: DNA mismatch repair protein MutS domain protein [K07456]
* SpiBuddy_1644: single-stranded-DNA-specific exonuclease RecJ [K07462; EC 3.1.-.-]

The pathway described above: Mismatch repair - Sphaerochaeta globosa
KEGG pathway sbu03430
Class: Genetic Information Processing > Replication and repair
